# Ether lipid metabolism - Delftia lacustris
KEGG pathway dla00565
Organism: Delftia lacustris (Prokaryotes > Bacteria > Betaproteobacteria > Delftia)
The steps and any description are KEGG's general ones. This genome's genes are matched to them by orthology.
Class: Metabolism > Lipid metabolism

## Reactions
  O-1-Alk-1-enyl-2-acyl-sn-glycero-3-phosphoethanolamine => 1-(1-Alkenyl)-sn-glycero-3-phosphoethanolamine. O-1-Alk-1-enyl-2-acyl-sn-glycero-3-phosphoethanolamine + H2O <=> 1-(1-Alkenyl)-sn-glycero-3-phosphoethanolamine + Carboxylate (R07379, EC 3.1.1.4). Catalysed by secretory phospholipase A2: I6G47_29525; phospholipase A1/A2: I6G47_24785.
  1-Radyl-2-acyl-sn-glycero-3-phosphocholine => 1-Organyl-2-lyso-sn-glycero-3-phosphocholine. 1-Radyl-2-acyl-sn-glycero-3-phosphocholine + H2O <=> 1-Organyl-2-lyso-sn-glycero-3-phosphocholine + Carboxylate (R07387, EC 3.1.1.4). Catalysed by secretory phospholipase A2: I6G47_29525; phospholipase A1/A2: I6G47_24785.
  Acylglycerone phosphate => O-Alkylglycerone phosphate. Acylglycerone phosphate + Long-chain alcohol <=> O-Alkylglycerone phosphate + Long-chain acid anion (R04311, EC 2.5.1.26). Catalysed by alkyldihydroxyacetonephosphate synthase: I6G47_18970.
